Organism: Clostridium amylolyticum. Proteins placed by automatic annotation (unreviewed entries).

Member: glycine hydroxymethyltransferase (EC 2.1.2.1). Genes: glyA (SAMN05444401_1265, A0A1M6CWX6)
  (6R)-5,10-methylene-5,6,7,8-tetrahydrofolate + glycine + H2O = (6S)-5,6,7,8-tetrahydrofolate + L-serine [RHEA:15481]
Member: formate--tetrahydrofolate ligase (EC 6.3.4.3). Genes: fhs (SAMN05444401_3632, A0A1M6LGV0)
  (6S)-5,6,7,8-tetrahydrofolate + formate + ATP = (6R)-10-formyltetrahydrofolate + ADP + phosphate [RHEA:20221]
Member: methenyltetrahydrofolate cyclohydrolase (EC 3.5.4.9); methylenetetrahydrofolate dehydrogenase (NADP(+)) (EC 1.5.1.5). Genes: folD (SAMN05444401_3361, A0A1M6KH96)
  (6R)-5,10-methenyltetrahydrofolate + H2O = (6R)-10-formyltetrahydrofolate + H(+) [RHEA:23700]
  (6R)-5,10-methylene-5,6,7,8-tetrahydrofolate + NADP(+) = (6R)-5,10-methenyltetrahydrofolate + NADPH [RHEA:22812]

Pathway: tetrahydrofolate interconversion (one-carbon metabolism) in Clostridium amylolyticum.
